LPS lipid A biosynthesis in Streptomyces formicae

Class: Bacterial outer membrane biogenesis. Proteins placed by automatic annotation (unreviewed entries).

Member: UDP-N-acetylglucosamine diphosphorylase (EC 2.7.7.23); glucosamine-1-phosphate N-acetyltransferase (EC 2.3.1.157). Genes: glmU (KY5_3324, A0A291Q9N7)
  N-acetyl-alpha-D-glucosamine 1-phosphate + UTP + H(+) = UDP-N-acetyl-alpha-D-glucosamine + diphosphate [RHEA:13509]
  alpha-D-glucosamine 1-phosphate + acetyl-CoA = N-acetyl-alpha-D-glucosamine 1-phosphate + CoA + H(+) [RHEA:13725]
